Lysine biosynthesis in Desulfosporosinus orientis DSM 765

Genome GCF_000235605.1 (Clostridia); 11 of 12 orthologous groups present.

- MetL1, Aspartate kinase (COG0527; EC 2.7.2.4): DESOR_RS19205 (WP_014186249.1, 471 aa), DESOR_RS22100 (WP_014186818.1, 408 aa)
- Asd, Aspartate-semialdehyde dehydrogenase (COG0136; EC 1.2.1.11): DESOR_RS22105 (WP_014186819.1, 329 aa)
- DapA, 4-hydroxy-tetrahydrodipicolinate synthase (COG0329; EC 4.3.3.7): DESOR_RS13870 (WP_014185215.1, 291 aa), DESOR_RS14615 (WP_014185359.1, 299 aa), DESOR_RS22095 (WP_042332635.1, 316 aa)
- DapB, 4-hydroxy-tetrahydrodipicolinate reductase (COG0289; EC 1.17.1.8): DESOR_RS22120 (WP_014186822.1, 267 aa)
- AbgB, N-acetyldiaminopimelate deacetylase (COG1473; EC 3.5.1.47): DESOR_RS01410 (WP_042330681.1, 388 aa)
- DapF, Diaminopimelate epimerase (COG0253; EC 5.1.1.7): DESOR_RS10455 (WP_014184568.1, 283 aa), DESOR_RS22865 (WP_014186969.1, 281 aa)
- LysA, Diaminopimelate decarboxylase (COG0019; EC 4.1.1.20): DESOR_RS09845 (WP_014184444.1, 379 aa), DESOR_RS21630 (WP_014186726.1, 419 aa)
- ARO8, 2-aminoadipate aminotransferase (COG1167; EC 2.6.1.39): DESOR_RS07870 (WP_014184076.1, 471 aa), DESOR_RS11980 (WP_014184850.1, 471 aa), DESOR_RS12130 (WP_014184877.1, 465 aa), DESOR_RS12320 (WP_014184914.1, 441 aa), DESOR_RS21810 (WP_014186760.1, 469 aa), DESOR_RS21975 (WP_014186792.1, 393 aa), DESOR_RS21980 (WP_014186793.1, 504 aa)
- LysX, LysW-2-aminoadipate ligase (COG0189; EC 6.3.2.43): DESOR_RS13620 (WP_014185170.1, 367 aa)
- Lys2b, 2-aminoadipate reductase (COG3320; EC 1.2.1.31): DESOR_RS25735 (WP_014187527.1, 1442 aa)
- Saccharopine reductase, EC 1.5.1.10 (COG1748): DESOR_RS09840 (WP_014184443.1, 399 aa)
Not found in this genome: DapD (COG2171)
